Photosynthesis > photophosphorylation > chlororespiration > NADH dehydrogenase-like (NDH) complex > assembly and maintenance > assembly factor (PQL3)
Ananas comosus, MapMan bin assignment (PLAZA 5.0)

Identifier: 1.1.8.1.6.11
Parent bin: Photosynthesis > photophosphorylation > chlororespiration > NADH dehydrogenase-like (NDH) complex > assembly and maintenance

Genes assigned to this bin (1):
- Aco008940
